One subsystem of Gut microbiome atlas model msp_0695, a genome-scale metabolic model of unclassified Rhodospirillales (metagenomic species pangenome msp_0695): 16 reactions.
The model file names no subsystems; reactions are grouped by the subsystem or pathway that their identifiers have in BiGG, VMH, KEGG or MetaCyc, so a group may be only a fragment of its pathway.

1. Hexosaminidase, EC 3.2.1.52
   H2O + Chitobiose => 2 N-Acetyl-D-glucosamine  (cytosol)

2. N-Acetyl-D-glucosamine-6-phosphate amidohydrolase, EC 3.5.1.25
   H2O + N-Acetyl-D-glucosamine 6-phosphate => Acetate + D-Glucosamine phosphate  (cytosol)

3. D-Glucosamine 1-phosphate 1,6-phosphomutase, EC 5.4.2.10, 5.4.2.2
   D-Glucosamine1-phosphate <=> D-Glucosamine phosphate  (cytosol)

4. CDPglucose 4,6-hydro-lyase, EC 4.2.1.45
   CDP-glucose => H2O + CDP-4-dehydro-6-deoxy-D-glucose  (cytosol)

5. CDP-4-dehydro-3,6-dideoxy-D-glucose:NAD+ 3-oxydoreductase, EC 1.17.1.1
   NADH + H+ + CDP-4-dehydro-6-deoxy-D-glucose => H2O + NAD + CDP-4-dehydro-3,6-dideoxy-D-glucose  (cytosol)

6. CDP-4-dehydro-3,6-dideoxy-D-glucose:NADP+ 3-oxydoreductase, EC 1.17.1.1
   NADPH + H+ + CDP-4-dehydro-6-deoxy-D-glucose => H2O + NADP + CDP-4-dehydro-3,6-dideoxy-D-glucose  (cytosol)

7. Acetyl-CoA:D-glucosamine-1-phosphate N-acetyltransferase, EC 2.3.1.157, 2.3.1.4
   Acetyl-CoA + D-Glucosamine1-phosphate => CoA + H+ + N-Acetyl-D-glucosamine1-phosphate  (cytosol)

8. UTP:N-acetyl-alpha-D-glucosamine-1-phosphate uridylyltransferase, EC 2.7.7.23
   UTP + N-Acetyl-D-glucosamine1-phosphate <=> PPi + UDP-N-acetylglucosamine  (cytosol)

9. UDP-N-acetyl-D-glucosamine 2-epimerase, EC 5.1.3.14
   H2O + UDP-N-acetylglucosamine => UDP + N-Acetyl-D-mannosamine  (cytosol)

10. N-Acetylneuraminate pyruvate-lyase (pyruvate-phosphorylating), EC 2.5.1.56, 4.1.3.19
   H2O + Phosphoenolpyruvate + N-Acetyl-D-mannosamine => Phosphate + H+ + Neu5Ac  (cytosol)

11. ATP:N-acyl-D-mannosamine 6-phosphotransferase, EC 2.7.1.60
   ATP + N-Acetyl-D-mannosamine => ADP + N-Acetylmannosamine 6-phosphate  (cytosol)

12. N-Acetylneuraminate 9-phosphate pyruvate-lyase, EC 2.5.1.56, 2.5.1.57
   H2O + Phosphoenolpyruvate + N-Acetylmannosamine 6-phosphate => Phosphate + H+ + N-Acetylneuraminate 9-phosphate  (cytosol)

13. Phosphoenolpyruvate:UDP-N-acetyl-D-glucosamine, EC 2.5.1.7
   UDP-N-acetylglucosamine + Phosphoenolpyruvate <=> Phosphate + H+ + UDP-N-acetylglucosamine enolpyruvate  (cytosol)

14. UDP-N-acetylmuramate:NADP+ oxidoreductase, EC 1.1.1.158
   NADH + H+ + UDP-N-acetylglucosamine enolpyruvate => NAD + UDP-MurNAc  (cytosol)

15. UDP-N-acetylmuramate:NADP+ oxidoreductase, EC 1.1.1.158
   NADPH + H+ + UDP-N-acetylglucosamine enolpyruvate => NADP + UDP-MurNAc  (cytosol)

16. rxn07474, EC 2.6.1.-
   2-Oxoglutarate + UDP-L-Ara4N => L-Glutamate + UDP-L-Ara4O  (cytosol)

Subsystem: Amino sugar and nucleotide sugar metabolism